RNA biosynthesis > transcriptional regulation > transcriptional repression > transcriptional co-repressor (TPL/TPR)
Physcomitrium patens, MapMan bin assignment (PLAZA 5.0)

Identifier: 15.5.51.1
Parent bin: RNA biosynthesis > transcriptional regulation > transcriptional repression

Genes assigned to this bin (2):
- LOC112286580 (protein TOPLESS-RELATED PROTEIN 2)
- LOC112292372 (protein TOPLESS-RELATED PROTEIN 2)
